L-methionine biosynthesis via salvage pathway in Candidatus Moduliflexus flocculans

Class: Amino-acid biosynthesis. Proteins placed by automatic annotation (unreviewed entries).

Sub-pathway: S-methyl-5-thio-alpha-D-ribose 1-phosphate from S-methyl-5'-thioadenosine (phosphorylase route)
Step 1 of 1: S-methyl-5'-thioadenosine phosphorylase (EC 2.4.2.28). Genes: mtnP (U14_04118, A0A0S6VZY0)
  S-methyl-5'-thioadenosine + phosphate = 5-(methylsulfanyl)-alpha-D-ribose 1-phosphate + adenine [RHEA:11852]

Sub-pathway: L-methionine from S-methyl-5-thio-alpha-D-ribose 1-phosphate
Step 1 of 6: S-methyl-5-thioribose-1-phosphate isomerase (EC 5.3.1.23). Genes: mtnA (U14_00486, A0A0S6VVG3)
  5-(methylsulfanyl)-alpha-D-ribose 1-phosphate = 5-(methylsulfanyl)-D-ribulose 1-phosphate [RHEA:19989]

Not placed at a step:
Other members. Genes: U14_02042 (A0A0S6VYS7)
